Organism: Brassica oleracea
Source: MapMan bin assignment (PLAZA 5.0)

Genes assigned to this bin (6):
BolC2t07106H BolC7t45232H BolC3t15930H BolC1t01584H BolC8t48279H BolC9t56195H

MapMan bin: Protein homeostasis > ubiquitin-proteasome system > membrane-associated protein degradation > inner nuclear membrane-associated protein degradation (INMAD) > substrate-to-CDC48 bridging factor (PUX3/4/5)
Identifier: 19.2.4.5.1
Parent bin: Protein homeostasis > ubiquitin-proteasome system > membrane-associated protein degradation > inner nuclear membrane-associated protein degradation (INMAD)
